Lysine metabolism in Mus musculus
Subsystem of iMM1865 (Mouse-GEM), a genome-scale metabolic model of Mus musculus. It holds 31 reactions and 43 genes.

- 2-Oxoadipate + L-Glutamate <=> L-2-Aminoadipate + 2-Oxoglutarate in the cytoplasm. 2 aminoadipate transaminase (EC 2.6.1.39), encoded by Aadat.
- L-2-Aminoadipate [cytoplasm] + 2-Oxoglutarate [mitochondrion] => L-2-Aminoadipate [mitochondrion] + 2-Oxoglutarate [cytoplasm]. L-2-aminoadipate shuttle (cytosol/mitochondria), encoded by Slc25a21.
- 2-Oxoglutarate + L-2-Aminoadipate <=> 2-Oxoadipate + L-Glutamate in the mitochondrion. L-2-Aminoadipate:2-oxoglutarate aminotransferase Lysine biosynthesis / Lysine degradation EC:2.6.1.39, encoded by Aadat.
- 2-Oxoadipate + CoA + NAD+ => CO2 + Glutaryl Coenzyme A + NADH in the mitochondrion. 2-Oxoadipate:lipoamde 2-oxidoreductase(decarboxylating and acceptor-succinylating) (mitochondria) (EC 1.2.1.52, 1.2.4.2, 1.8.1.4, 2.3.1.61), encoded by Ogdh and Dld and Pdhx and Dlst.
- Glutaryl Coenzyme A + FAD => FADH2 + Trans-Delta-2-Glutaryl Coenzyme A in the mitochondrion. Acyl Coenzyme A Dehydrogenase for Glutaryl Coenzyme A, Forming Trans-Delta-2-Glutaryl Coenzyme A, no gene assigned.
- H2O + Trans-Delta-2-Glutaryl Coenzyme A => 3-Hydroxy-Glutaryl Coenzyme A in the mitochondrion. Acyl Coenzyme A Dehydrogenase for Glutaryl Coenzyme A, Forming 3-Hydroxy-Glutaryl Coenzyme A, no gene assigned.
- H2O + 3-Hydroxy-Glutaryl Coenzyme A => H+ + CoA + 3-Hydroxy-Glutarate in the mitochondrion. Formation of 3-Hydroxy-Glutarate, no gene assigned.
- Glutaryl Coenzyme A + FAD => FADH2 + Glutaconyl Coenzyme A in the mitochondrion. Formation of Glutaconyl Coenzyme A, no gene assigned.
- H2O + Glutaconyl Coenzyme A => H+ + CoA + Glutaconate in the mitochondrion. Formation of Glutaconic Acid, no gene assigned.
- H2O + NAD+ + L-Saccharopinate <=> H+ + NADH + L-Glutamate + L-Allysine in the mitochondrion. N6-(L-1,3-Dicarboxypropyl)-L-lysine:NAD+ oxidoreductase; N6-(L-1,3-Dicarboxypropyl)-L-lysine:NAD+ oxidoreductase (L-glutamate-forming) Lysine degradation EC:1.5.1.9, encoded by Aass.
- H2O + NAD+ + L-Allysine => 2 H+ + L-2-Aminoadipate + NADH in the mitochondrion. L-aminoadipate-semialdehyde dehydrogenase (NADH), mitochondrial (EC 1.2.1.31), no gene assigned.
- Oxygen + 2-Oxoglutarate + 4-(Trimethylammonio)Butanoate => CO2 + L-Carnitine + Succinate in the cytoplasm. 4-Trimethylammoniobutanoate,2-oxoglutarate:oxygen oxidoreductase (3-hydroxylating) (EC 1.14.11.1), encoded by Bbox1.
- Oxygen + 2-Oxoglutarate + N6,N6,N6-Trimethyl-L-Lysine => CO2 + Succinate + 3-Hydroxy-N6,N6,N6-Trimethyl-L-Lysine in the cytoplasm. Trimethyllysine dioxygenase (EC 1.14.11.8), encoded by Tmlhe.
- H+ + 3-Hydroxy-N6,N6,N6-Trimethyl-L-Lysine => Glycine + 4-Trimethylammoniobutanal in the cytoplasm. Glycine hydroxymethyltransferase (EC 4.1.2.-), encoded by Shmt1.
- H2O + NAD+ + 4-Trimethylammoniobutanal => 2 H+ + NADH + 4-(Trimethylammonio)Butanoate in the cytoplasm. 4-trimethylaminobutyraldehyde dehydrogenase (EC 1.2.1.47), encoded by Aldh9a1.
- Oxygen + H2O + L-Lysine => Hydrogen Peroxide + Ammonium + 6-Amino-2-Oxohexanoic Acid in the peroxisome. L-lysine oxidase, peroxisomal (EC 1.4.3.14), no gene assigned.
- 6-Amino-2-Oxohexanoic Acid => 1-Piperideine-2-Carboxylate + H2O in the peroxisome. PPD2CSPp, no gene assigned.
- 1-Piperideine-2-Carboxylate + H+ + NADH => L-Pipecolic Acid + NAD+ in the peroxisome. Delta1-piperideine-2-carboxylate reductase, perixosomal (EC 1.5.1.1, 1.5.1.21), no gene assigned.
- L-Pipecolic Acid + Oxygen => H+ + Hydrogen Peroxide + 1-Piperideine-6-Carboxylate in the peroxisome. L-pipecolate oxidase, peroxisomal (EC 1.5.3.7), encoded by Pipox.
- H+ + NADPH + 2-Oxoglutarate + L-Lysine => H2O + NADP+ + L-Saccharopinate in the mitochondrion. Saccharopine dehydrogenase (NADP, L-lysine forming), mitochondrial (EC 1.5.1.8), encoded by Aass.
- H2O + NADP+ + L-Saccharopinate => H+ + NADPH + L-Glutamate + L-Allysine in the mitochondrion. Saccharopine dehydrogenase (NAD, L-glutamate forming), mitochondrial (EC 1.5.1.10, 1.5.1.9), encoded by Aass.
- H2O + H+ + 1-Piperideine-6-Carboxylate <=> L-Allysine in the cytoplasm. AAPSAS (EC 1.2.1.31, 1.4.1.18), no gene assigned.
- H2O + NAD+ + L-Allysine => 2 H+ + L-2-Aminoadipate + NADH in the cytoplasm. L-aminoadipate-semialdehyde dehydrogenase (NADH) (EC 1.2.1.31), encoded by Aldh7a1.
- H+ + NADH + 2-Oxoadipate <=> NAD+ + 2-Hydroxyadipic Acid in the cytoplasm. Hydroxylation of 2-Oxoadipate, no gene assigned.
- H2O + Acetyl-L-Lysine <=> Acetate + L-Lysine in the cytoplasm. Hydrolysis of Acetyl-Lysine, no gene assigned.
- L-Lysine + Carbamoyl Phosphate <=> H+ + Orthophosphate + Homocitrulline in the cytoplasm. Formation of Homocitrulline, no gene assigned.
- Acetyl Coenzyme A + L-Lysine => H+ + CoA + Acetyl-L-Lysine in the mitochondrion. Acetylation of Lysine, no gene assigned.
- S-Adenosyl-L-Methionine + Peptidyl-L-Lysine => S-Adenosyl-L-Homocysteine + Protein N6-Methyl-L-Lysine in the cytoplasm. HMR 6975, encoded by Kmt2e or Kmt2c or Setd1a or Suv39h1 or Dot1l or Kmt2b or Nsd2 or Kmt5b or Ash1l or Kmt2a or Kmt5c or Setdb2 or Setd1b or Setdb1 or Setd7 or Nsd3 or Suv39h2 or Nsd1 or Kmt2d or Setmar or Ehmt1 or Setd2 or Kmt5a or Smyd3 or Ehmt2.
- S-Adenosyl-L-Methionine + Protein N6-Methyl-L-Lysine => S-Adenosyl-L-Homocysteine + Protein N6,N6-Dimethyl-L-Lysine in the cytoplasm. S-Adenosyl-L-Methionine:Cytochrome-C-L-Lysine N6-Methyltransferase, encoded by Kmt2e or Kmt2c or Setd1a or Suv39h1 or Dot1l or Kmt2b or Nsd2 or Kmt5b or Ash1l or Kmt2a or Kmt5c or Setdb2 or Setd1b or Setdb1 or Setd7 or Nsd3 or Suv39h2 or Nsd1 or Kmt2d or Setmar or Ehmt1 or Setd2 or Kmt5a or Smyd3 or Ehmt2.
- S-Adenosyl-L-Methionine + Protein N6,N6-Dimethyl-L-Lysine => S-Adenosyl-L-Homocysteine + Protein N6,N6,N6-Trimethyl-L-Lysine in the cytoplasm. S-Adenosyl-L-Methionine:Cytochrome-C-L-Lysine N6-Methyltransferase, encoded by Kmt2e or Kmt2c or Setd1a or Suv39h1 or Dot1l or Kmt2b or Nsd2 or Kmt5b or Ash1l or Kmt2a or Kmt5c or Setdb2 or Setd1b or Setdb1 or Setd7 or Nsd3 or Suv39h2 or Nsd1 or Kmt2d or Setmar or Ehmt1 or Setd2 or Kmt5a or Smyd3 or Ehmt2.
- H2O + Protein N6,N6,N6-Trimethyl-L-Lysine => H+ + N6,N6,N6-Trimethyl-L-Lysine in the cytoplasm. Signal Peptidase I, encoded by Spcs1 or Spcs2 or Spcs3 or Sec11a or Sec11c.